Carbohydrate-active enzymes of one genome, by CAZy family (locus or protein name [GenBank protein]).
Glycoside Hydrolases (GH) in 41 proteins; GlycosylTransferases (GT) in 84 proteins; Carbohydrate Esterases (CE) in 2 proteins; Carbohydrate-Binding Modules (CBM) in 7 proteins

GH3
  CLBKND_02222 [CAO4173543.1]
  CLBKND_03102 (NagZ) [CAO4177894.1]
GH8
  CLBKND_01126 [CAO4168142.1]
GH13
  CLBKND_02444 [CAO4174629.1]
  CLBKND_01767 [CAO4171300.1]
GH13+GH13
  CLBKND_02443 (AmyA) [CAO4174624.1]
GH15
  CLBKND_00990 (fragment) [CAO4167481.1]
  CLBKND_04395 (Sga1) [CAO4184295.1]
  CLBKND_04154 [CAO4183096.1]
GH19
  CLBKND_02337 [CAO4174118.1]
GH23
  CLBKND_04950 [CAO4186280.1]
  CLBKND_02263 [CAO4173745.1]
  CLBKND_02408 [CAO4174453.1]
  CLBKND_01637 [CAO4170655.1]
  CLBKND_02063 [CAO4172779.1]
  CLBKND_02929 (MltE) [CAO4177030.1]
  CLBKND_03408 [CAO4179413.1]
GH24
  CLBKND_01182 [CAO4168387.1]
GH25
  CLBKND_03717 (AcM) [CAO4180914.1]
GH39
  CLBKND_01013 [CAO4167598.1]
GH65
  CLBKND_00262 [CAO4164005.1]
GH77+GH13
  CLBKND_02442 (TreY) [CAO4174619.1]
GH102
  CLBKND_01440 [CAO4169668.1]
GH103
  CLBKND_00752 (MltB) [CAO4166297.1]
  CLBKND_03006 [CAO4177416.1]
  CLBKND_04624 (MltB) [CAO4185338.1]
  CLBKND_02781 (MltB) [CAO4176299.1]
GH176
  CLBKND_01374 (Gdb1) [CAO4169337.1]
GH186
  CLBKND_01785 (MdoG) [CAO4171390.1]
  CLBKND_03522 [CAO4179971.1]
  CLBKND_02580 [CAO4175304.1]
GHnc
  CLBKND_01018 [CAO4167624.1]
  CLBKND_00344 [CAO4164381.1]
  CLBKND_03094 (RlpA) [CAO4177854.1]
  CLBKND_02920 (RlpA) [CAO4176985.1]
  CLBKND_03168 [CAO4178228.1]
GT2
  CLBKND_01243 (BcsA) [CAO4168695.1]
  CLBKND_00075 (BcsA) [CAO4163082.1]
  CLBKND_00809 [CAO4166576.1]
  CLBKND_03035 [CAO4177558.1]
  CLBKND_02961 [CAO4177191.1]
  CLBKND_03036 [CAO4177563.1]
  CLBKND_02581 (MdoH) [CAO4175309.1]
  CLBKND_00299 [CAO4164156.1]
  CLBKND_03072 [CAO4177743.1]
  CLBKND_03996 [CAO4182311.1]
  CLBKND_00870 (WcaE) [CAO4166883.1]
  CLBKND_04177 (WcaA) [CAO4183211.1]
  CLBKND_00298 [CAO4164151.1]
  CLBKND_00161 (WcaA) [CAO4163502.1]
  CLBKND_01323 [CAO4169090.1]
  CLBKND_03560 [CAO4180147.1]
  CLBKND_03523 (MdoH) [CAO4179976.1]
  CLBKND_03138 [CAO4178077.1]
  CLBKND_04040 (WcaE) [CAO4182530.1]
  CLBKND_03830 [CAO4181475.1]
  CLBKND_01124 (BcsA) [CAO4168132.1]
  CLBKND_00864 [CAO4166851.1]
  CLBKND_04257 [CAO4183603.1]
GT2+GT2
  CLBKND_01655 [CAO4170745.1]
  CLBKND_00515 [CAO4165192.1]
  CLBKND_04089 (WcaE) [CAO4182771.1]
GT2+GT4
  CLBKND_00502 (WcaE) [CAO4165126.1]
GT2+GTnc
  CLBKND_01972 [CAO4172321.1]
GT4
  CLBKND_00814 [CAO4166601.1]
  CLBKND_00863 (RfaB) [CAO4166846.1]
  CLBKND_02415 (RfaB) [CAO4174488.1]
  CLBKND_01373 (RfaB) [CAO4169333.1]
  CLBKND_01979 (fragment) [CAO4172357.1]
  CLBKND_01710 (RfaB) [CAO4171017.1]
  CLBKND_04509 [CAO4184856.1]
  CLBKND_01565 [CAO4170301.1]
  CLBKND_01024 [CAO4167654.1]
  CLBKND_01025 (fragment) [CAO4167659.1]
  CLBKND_01376 [CAO4169347.1]
  CLBKND_01020 [CAO4167634.1]
  CLBKND_00812 [CAO4166591.1]
  CLBKND_04488 [CAO4184750.1]
  CLBKND_00813 [CAO4166596.1]
  CLBKND_04405 [CAO4184345.1]
  CLBKND_03322 [CAO4178995.1]
  CLBKND_03565 [CAO4180169.1]
  CLBKND_00808 [CAO4166571.1]
  CLBKND_02204 [CAO4173453.1]
  CLBKND_01499 [CAO4169968.1]
  CLBKND_01980 (RfaB) [CAO4172362.1]
  CLBKND_00940 [CAO4167233.1]
  CLBKND_01003 [CAO4167548.1]
  CLBKND_03529 [CAO4179998.1]
GT4+GT4
  CLBKND_03530 [CAO4180003.1]
GT5
  CLBKND_01766 (GlgA) [CAO4171295.1]
GT14
  CLBKND_02672 [CAO4175759.1]
GT19
  CLBKND_04564 (LpxB) [CAO4185106.1]
GT20
  CLBKND_01451 (OtsA) [CAO4169723.1]
GT21
  CLBKND_00430 (UgcG) [CAO4164804.1]
  CLBKND_03158 (HpnI) [CAO4178178.1]
GT26
  CLBKND_04508 [CAO4184851.1]
  CLBKND_03954 (WecG) [CAO4182096.1]
GT28
  CLBKND_02662 (MurG) [CAO4175708.1]
GT30
  CLBKND_02690 (KdtA) [CAO4175847.1]
GT35
  CLBKND_01768 (GlgP) [CAO4171305.1]
GT41
  CLBKND_03596 [CAO4180325.1]
GT51
  CLBKND_02237 [CAO4173618.1]
  CLBKND_01161 [CAO4168283.1]
  CLBKND_00899 (MrcA) [CAO4167030.1]
  CLBKND_00600 (MrcB) [CAO4165613.1]
  CLBKND_04666 [CAO4185504.1]
  CLBKND_00420 [CAO4164754.1]
  CLBKND_03510 (MrcA) [CAO4179911.1]
GT107
  CLBKND_02245 [CAO4173653.1]
GT119
  CLBKND_02661 (FtsW) [CAO4175703.1]
GTnc
  CLBKND_01409 [CAO4169512.1]
  CLBKND_04144 (fragment) [CAO4183048.1]
  CLBKND_00503 [CAO4165131.1]
  CLBKND_00810 [CAO4166581.1]
  CLBKND_01023 [CAO4167649.1]
  CLBKND_00811 [CAO4166586.1]
  CLBKND_00815 [CAO4166606.1]
CE9
  CLBKND_04155 (NagA) [CAO4183101.1]
CE11
  CLBKND_02670 (LpxC) [CAO4175748.1]
CBM48+GH13
  CLBKND_02441 (TreZ) [CAO4174614.1]
  CLBKND_02445 (GlgB) [CAO4174634.1]
  CLBKND_01452 (GlgX) [CAO4169728.1]
  CLBKND_02871 (GlgX) [CAO4176737.1]
CBM50
  CLBKND_04630 (LysM) [CAO4185362.1]
CBM57+CBM57+CBMnc
  CLBKND_03946 [CAO4182055.1]

Together, these records describe Methylorubrum aminovorans isolate IWN031.